Solute transport > channels > CorA family > metal cation transporter (MRS/MGT)
Digitaria exilis, MapMan bin assignment (PLAZA 5.0)

Identifier: 24.3.3.1
Parent bin: Solute transport > channels > CorA family

Genes assigned to this bin (24):
Dexi2A01G0021480 Dexi4A01G0019170 Dexi4B01G0018650 Dexi5A01G0033600 Dexi5A01G0035510 Dexi5A01G0036090 Dexi5B01G0036050 Dexi6A01G0020020 Dexi6B01G0019080 Dexi7A01G0006600 Dexi7A01G0011610 Dexi7B01G0007540 Dexi7B01G0012330 Dexi9A01G0009260 Dexi9A01G0013110 Dexi9A01G0029890 Dexi9A01G0047810 Dexi9B01G0008890 Dexi9B01G0015340 Dexi9B01G0028770 Dexi9B01G0047150 DexiUA01G0009420 DexiUA01G0020200 DexiUA01G0022660
